One subsystem of EMBL GEMs Dendrosporobacter quercicolus DSM 1736, a genome-scale metabolic model of Dendrosporobacter quercicolus DSM 1736: 3 reactions and 3 genes.
The model file names no subsystems; reactions are grouped by the subsystem or pathway that their identifiers have in BiGG, VMH, KEGG or MetaCyc, so a group may be only a fragment of its pathway.

- DCMP + H+ + H2O <-> DUMP + Ammonium in the cytosol. DCMP deaminase (EC 3.5.4.12), encoded by WP_092070917.1.
- Cytosine + Alpha-D-Ribose 1-phosphate -> Cytidine + Phosphate in the cytosol. Pyrimidine-nucleoside phosphorylase (cytosine) (EC 2.4.2.2), encoded by WP_092067373.1.
- ITP + Uridine -> H+ + IDP + UMP in the cytosol. Uridine kinase (ITP:Uridine) (EC 2.7.1.48), encoded by WP_092071302.1.

Subsystem: Pyrimidine metabolism